Organism: Erigeron canadensis
Source: MapMan bin assignment (PLAZA 5.0)

Genes assigned to this bin (2):
- ECA248G0208
- ECA248G1985

MapMan bin: Protein biosynthesis > organelle machinery > translation elongation > elongation factor (EF-P)
Identifier: 17.7.4.4
Parent bin: Protein biosynthesis > organelle machinery > translation elongation
